Organism: Selaginella moellendorffii
Source: MapMan bin assignment (PLAZA 5.0)

Genes assigned to this bin (5):
SMO146G0180, SMO228G0050, SMO361G0673, SMO364G0830, SMO364G0934

MapMan bin: Solute transport > primary active transport > P-type ATPase superfamily > P2 family > P2B-type calcium cation-transporting ATPase (ACA)
Identifier: 24.1.2.2.2
Parent bin: Solute transport > primary active transport > P-type ATPase superfamily > P2 family
